EMBL GEMs Blastococcus saxobsidens DD2: Pyruvate metabolism
Organism: Blastococcus saxobsidens DD2
9 reactions and 12 genes.
The model file names no subsystems; reactions are grouped by the subsystem or pathway that their identifiers have in BiGG, VMH, KEGG or MetaCyc, so a group may be only a fragment of its pathway.

reaction | equation | compartment | EC | gene rule | PMID
ACKr: Acetate kinase | Acetate + ATP ⇌ Acetyl phosphate + ADP | cytosol | 2.7.2.15 | - | -
ACS: Acetyl-CoA synthetase | Acetate + ATP + Coenzyme A → Acetyl-CoA + AMP + Diphosphate | cytosol | 6.2.1.1 | WP_014374402.1 or WP_014375123.1 or WP_014378411.1 | -
ALR3: Aldose reductase (acetol) | Acetol + H+ + Nicotinamide adenine dinucleotide phosphate - reduced → (S)-Propane-1,2-diol + Nicotinamide adenine dinucleotide phosphate | cytosol | - | - | -
DMALRED: (S)-Malate:(acceptor) oxidoreductase | Flavin adenine dinucleotide oxidized + L-Malate → Flavin adenine dinucleotide reduced + Oxaloacetate | cytosol | 1.1.5.4 | WP_083878079.1 | -
LALDO: D-Lactaldehyde NAD+ oxidoreductase (glutathione-formylating) | Reduced glutathione + D-Lactaldehyde + Nicotinamide adenine dinucleotide ⇌ H+ + (R)-S-Lactoylglutathione + Nicotinamide adenine dinucleotide - reduced | cytosol | - | WP_014374201.1 or WP_014377725.1 or WP_014378472.1 | -
L_LACD: L LACD | L-Lactate + 2 Ferricytochrome c → Pyruvate + 2 Ferrocytochrome c C42H53FeN8O6S2 | cytosol | - | WP_014378470.1 | -
PFOR: Pyruvate flavodoxin oxidoreductase | Coenzyme A + H+ + Pyruvate + Flavodoxin (oxidized) - obsolete → Acetyl-CoA + CO2 + Flavodoxin (reduced) - obsolete | cytosol | 1.2.7.-, 1.2.7.1 | WP_014377369.1 and WP_014378405.1 | -
ALCD2ir: Alcohol dehydrogenase  reverse rxn  acetaldehyde   ethanol | Acetaldehyde + H+ + Nicotinamide adenine dinucleotide - reduced → Ethanol + Nicotinamide adenine dinucleotide | cytosol | 1.1.1.71 | WP_014374027.1 | -
ALCD2x: Alcohol dehydrogenase (ethanol) | Ethanol + Nicotinamide adenine dinucleotide ⇌ Acetaldehyde + H+ + Nicotinamide adenine dinucleotide - reduced | cytosol | 1.1.1.71 | WP_014374027.1 or WP_014374201.1 or WP_014375567.1 or WP_014378472.1 | -

Genes: WP_014374402.1, WP_014375123.1, WP_014378411.1, WP_014374027.1, WP_014374201.1, WP_014375567.1, WP_014378472.1, WP_083878079.1, WP_014377725.1, WP_014378470.1, WP_014377369.1, WP_014378405.1